MapMan bin: Protein modification > phosphorylation > TKL protein kinase superfamily > receptor-like protein kinase (RLCK-XIII)
Species: Zoysia japonica ssp. nagirizaki
Database: MapMan bin assignment (PLAZA 5.0)
Identifier: 18.4.1.43
Parent bin: Protein modification > phosphorylation > TKL protein kinase superfamily

Genes assigned to this bin (3):
- Zjn_sc00002.1.g17100.1.sm.mk
- Zjn_sc00152.1.g00190.1.am.mk
- Zjn_sc00243.1.g00060.1.am.mk
